Acetyl-CoA biosynthesis in Micromonospora endophytica

Class: Metabolic intermediate biosynthesis. Proteins placed by automatic annotation (unreviewed entries).

Sub-pathway: acetyl-CoA from acetate
Step 1 of 2: acetate kinase (EC 2.7.2.1). Genes: ackA (C1I93_28525, A0A2W2BHQ4)
  acetate + ATP = acetyl phosphate + ADP [RHEA:11352]
Step 2 of 2: phosphate acetyltransferase (EC 2.3.1.8). Genes: C1I93_28520 (A0A2W2BD27)
  acetyl-CoA + phosphate = acetyl phosphate + CoA [RHEA:19521]
